Organism: Populus trichocarpa
Source: PlantGSEA

Genes (2):
Potri.013G049800, Potri.013G050400

Gene list: KEGG_EXOSOME_COMPLEX_COMPONENT_CSL4
exosome complex component CSL4
